Lipoprotein biosynthesis (diacylglyceryl transfer) in Robertmurraya kyonggiensis

Class: Protein modification. Proteins placed by automatic annotation (unreviewed entries).

Member: phosphatidylglycerol--prolipoprotein diacylglyceryl transferase (EC 2.5.1.145). Genes: lgt (FA727_22975, A0A4U1CWW5), lgt (FA727_19135, A0A4U1CZ09)
  L-cysteinyl-[prolipoprotein] + a 1,2-diacyl-sn-glycero-3-phospho-(1'-sn-glycerol) = an S-1,2-diacyl-sn-glyceryl-L-cysteinyl-[prolipoprotein] + sn-glycerol 1-phosphate + H(+) [RHEA:56712]
